Path2Models BMID000000141575: Pyruvate metabolism
Organism: Drosophila mojavensis
34 reactions and 52 genes.
The model assigns no subsystems; reactions are grouped by the KEGG pathway of their KEGG reaction, so a group may be only a fragment of its pathway. Arrows are two-way because the pipeline did not curate directions.

reaction | equation | compartment | EC | gene rule | PMID
MNXR35686_i: Succinate:ubiquinone oxidoreductase | succinate(2-) + Ubiquinone <=> Ubiquinol + fumarate(2-) | intracellular | 1.3.5.1 | SdhBL [Dmoj_GI14882] or SdhA [Dmoj_GI18459] or SdhB [Dmoj_GI19303] or SdhD [Dmoj_GI22398] or SdhC [Dmoj_GI22625] or SdhCL [Dmoj_GI22631] | -
MNXR2338_i: (S)-malate hydro-lyase (fumarate-forming) | H2O + fumarate(2-) <=> (S)-malate | intracellular | 4.2.1.2 | LOC6583234 [Dmoj_GI11555] or LOC6585300 [Dmoj_GI21814] or LOC6585301 [Dmoj_GI21815] | -
MNXR3464_i: (S)-malate:NAD+ oxidoreductase | H(+) + NADH(2-) + oxaloacetate <=> NAD(+) + (S)-malate | intracellular | 1.1.1.299, 1.1.1.37, 1.1.1.38 | Mdh1 [Dmoj_GI18261] or LOC6580550 [Dmoj_GI18598] or Mdh2 [Dmoj_GI24757] | -
MNXR3471_i: (S)-Malate:NADP+ oxidoreductase(oxaloacetate-decarboxylating) | CO(2) + pyruvate + NADPH <=> NADP(+) + (S)-malate | intracellular | 1.1.1.38, 1.1.1.39, 1.1.1.40, 4.1.1.3 | LOC6579661 [Dmoj_GI19011] or LOC6579660 [Dmoj_GI19012] or Men-b [Dmoj_GI23201] or Men [Dmoj_GI24244] | -
MNXR3470_i: (S)-malate:NAD+ oxidoreductase (decarboxylating) | NAD(+) + (S)-malate <=> NADH(2-) + CO(2) + pyruvate | intracellular | 1.1.1.38, 1.1.1.39, 1.1.1.40, 4.1.1.3 | LOC6579661 [Dmoj_GI19011] or LOC6579660 [Dmoj_GI19012] or Men-b [Dmoj_GI23201] or Men [Dmoj_GI24244] | -
MNXR59103_i: pyruvate:thiamin diphosphate acetaldehydetransferase (decarboxylating) | H(+) + H(+) + pyruvate + Thiamine diphosphate <=> CO(2) + 2-Hydroxyethyl-ThPP | intracellular | 1.2.4.1, 2.2.1.6, 4.1.1.1 | Pdha [Dmoj_GI14910] or LOC6584376 [Dmoj_GI14911] or Pdhb [Dmoj_GI22271] | -
MNXR59470_i: R03270 | H(+) + [Dihydrolipoyllysine-residue acetyltransferase] S-acetyldihydrolipoyllysine + Thiamine diphosphate <=> 2-Hydroxyethyl-ThPP + Enzyme N6-(lipoyl)lysine | intracellular | 1.2.4.1 | Pdha [Dmoj_GI14910] or LOC6584376 [Dmoj_GI14911] or Pdhb [Dmoj_GI22271] | -
MNXR60456_i: enzyme N6-(dihydrolipoyl)lysine:NAD+ oxidoreductase | H(+) + NADH(2-) + Enzyme N6-(lipoyl)lysine <=> dihydrolipoylprotein + NAD(+) | intracellular | 1.8.1.4 | LOC6582966 [Dmoj_GI11696] or Dmoj_GI12468 or Nc73EF [Dmoj_GI13269] or LOC6574076 [Dmoj_GI22693] | -
MNXR15075_i: acetyl-CoA:enzyme N6-(dihydrolipoyl)lysine S-acetyltransferase | dihydrolipoylprotein + acetyl-CoA(4-) <=> CoA + [Dihydrolipoyllysine-residue acetyltransferase] S-acetyldihydrolipoyllysine | intracellular | 2.3.1.12 | muc [Dmoj_GI23773] | -
MNXR657_i: Acetaldehyde:NAD+ oxidoreductase | H2O + acetaldehyde + NAD(+) <=> 2 H(+) + NADH(2-) + acetate | intracellular | 1.17.1.4, 1.2.1.18, 1.2.1.19, 1.2.1.21, 1.2.1.22, 1.2.1.24, 1.2.1.28, 1.2.1.3, 1.2.1.31, 1.2.1.32, 1.2.1.36, 1.2.1.39, 1.2.1.41, 1.2.1.46, 1.2.1.47, 1.2.1.48, 1.2.1.5, 1.2.1.69, 1.2.1.8, 1.5.1.12 | Aldh7A1 [Dmoj_GI13547] or Aldh [Dmoj_GI17663] or LOC6572939 [Dmoj_GI23295] | -
MNXR56306_i: ATP:acetate adenylyltransferase | H(+) + acetate + ATP <=> diphosphate(3-) + acetyl AMP | intracellular | 6.2.1.1 | AcCoAS [Dmoj_GI12200] | -
MNXR56276_i: acetyl adenylate:CoA acetyltransferase | H(+) + AMP + acetyl-CoA(4-) <=> CoA + acetyl AMP | intracellular | 6.2.1.1 | AcCoAS [Dmoj_GI12200] | -
MNXR658_i: Acetaldehyde:NADP+ oxidoreductase | H2O + NADP(+) + acetaldehyde <=> 2 H(+) + acetate + NADPH | intracellular | 1.2.1.3, 1.2.1.4, 1.2.1.5 | Aldh7A1 [Dmoj_GI13547] or Aldh [Dmoj_GI17663] or LOC6572939 [Dmoj_GI23295] | -
MNXR461_i: Acetyl phosphate phosphohydrolase | H2O + acetyl phosphate(2-) <=> H(+) + acetate + phosphate | intracellular | 3.6.1.7 | LOC6574327 [Dmoj_GI10195] or LOC6576914 [Dmoj_GI10542] or LOC6583959 [Dmoj_GI15459] or LOC6577322 [Dmoj_GI17837] or LOC6580856 [Dmoj_GI21180] or LOC6574843 [Dmoj_GI22288] | -
MNXR9724_i: Acetate:CoA ligase (ADP-forming) | CoA + acetate + ATP <=> acetyl-CoA(4-) + ADP + phosphate | intracellular | 6.2.1.13 | AcCoAS [Dmoj_GI12200] | -
MNXR341_i: Acetyl-CoA:acetyl-CoA C-acetyltransferase | CoA + acetoacetyl-CoA(4-) <=> 2 acetyl-CoA(4-) | intracellular | 2.3.1.16, 2.3.1.9 | Acat2 [Dmoj_GI13050] or Acat1 [Dmoj_GI15420] | -
MNXR358_i: Acetyl-CoA:carbon-dioxide ligase (ADP-forming) | H(+) + malonyl-CoA(5-) + ADP + phosphate <=> acetyl-CoA(4-) + ATP + bicarbonate | intracellular | 6.4.1.2 | ACC [Dmoj_GI19176] | -
MNXR4112_i: Pyruvate:carbon-dioxide ligase (ADP-forming) | pyruvate + ATP + bicarbonate <=> H(+) + oxaloacetate + ADP + phosphate | intracellular | 6.4.1.1 | LOC6580044 [Dmoj_GI20741] | -
MNXR55831_i: GTP:oxaloacetate carboxy-lyase (adding GTP;phosphoenolpyruvate-forming) | H(+) + oxaloacetate + GTP <=> CO(2) + GDP(2-) + phosphoenolpyruvate | intracellular | 4.1.1.32 | LOC6580889 [Dmoj_GI18449] or Dmoj_GI18450 | -
MNXR57656_i: ITP:oxaloacetate carboxy-lyase (adding ITP; phosphoenolpyruvate-forming) | H(+) + CO(2) + phosphoenolpyruvate + IDP <=> ITP(3-) + oxaloacetate | intracellular | 4.1.1.32, 4.1.1.49 | LOC6580889 [Dmoj_GI18449] or Dmoj_GI18450 | -
MNXR6946_i: (S)-Lactate:oxaloacetate oxidoreductase | pyruvate + (S)-malate <=> (S)-lactate + oxaloacetate | intracellular | 1.1.99.7 | LOC6582243 [Dmoj_GI13222] | -
MNXR3215_i: (S)-Lactate:NAD+ oxidoreductase | H(+) + NADH(2-) + pyruvate <=> (S)-lactate + NAD(+) | intracellular | 1.1.1.27 | LOC6582243 [Dmoj_GI13222] | -
MNXR3190_i: (S)-Lactate:ferricytochrome-c 2-oxidoreductase | 2 H(+) + pyruvate + 2 ferrocytochrome c <=> (S)-lactate + 2 ferricytochrome c | intracellular | 1.1.2.3 | LOC6582243 [Dmoj_GI13222] | -
MNXR646_i: (R)-Lactaldehyde:NAD+ oxidoreductase | H(+) + NADH(2-) + methylglyoxal <=> NAD(+) + (R)-lactaldehyde | intracellular | 1.1.1.21, 1.1.1.78, 1.1.1.79 | LOC6572245 [Dmoj_GI23658] | -
MNXR4383_i: ATP:oxaloacetate carboxy-lyase (transphosphorylating;phosphoenolpyruvate-forming) | CO(2) + ADP + phosphoenolpyruvate <=> ATP + oxaloacetate | intracellular | 4.1.1.49 | LOC6580889 [Dmoj_GI18449] or Dmoj_GI18450 | -
MNXR4381_i: phosphate:oxaloacetate carboxy-lyase (adding phosphate;phosphoenolpyruvate-forming) | H(+) + oxaloacetate + phosphate <=> CO(2) + H2O + phosphoenolpyruvate | intracellular | 4.1.1.31 | LOC6580889 [Dmoj_GI18449] or Dmoj_GI18450 | -
MNXR56605_i: pyruvate:ferredoxin 2-oxidoreductase (CoA-acetylating) | H(+) + CO(2) + reduced ferredoxin + acetyl-CoA(4-) <=> CoA + oxidized ferredoxin + pyruvate | intracellular | 1.2.7.-, 1.2.7.1 | LOC6582966 [Dmoj_GI11696] or Pdha [Dmoj_GI14910] or LOC6584376 [Dmoj_GI14911] or Pdhb [Dmoj_GI22271] or muc [Dmoj_GI23773] | -
MNXR4545_i: ATP:pyruvate 2-O-phosphotransferase | pyruvate + ATP <=> H(+) + ADP + phosphoenolpyruvate | intracellular | 2.7.1.40 | LOC6583227 [Dmoj_GI11559] or LOC6581610 [Dmoj_GI12881] or LOC6574677 [Dmoj_GI22374] or LOC6574676 [Dmoj_GI22375] or LOC6575136 [Dmoj_GI10624] or nmdyn-D6 [Dmoj_GI14139] or nmdyn-D7 [Dmoj_GI22610] or awd [Dmoj_GI24450] | -
MNXR15015_i: NTP:pyruvate O2-phosphotransferase | pyruvate + ribonucleoside triphosphate <=> ribonucleoside diphosphate + phosphoenolpyruvate | intracellular | 2.7.1.40 | LOC6583227 [Dmoj_GI11559] or LOC6581610 [Dmoj_GI12881] or LOC6574677 [Dmoj_GI22374] or LOC6574676 [Dmoj_GI22375] | -
MNXR4414_i: ATP:pyruvate,water phosphotransferase | H2O + pyruvate + ATP <=> 2 H(+) + AMP + phosphoenolpyruvate + phosphate | intracellular | 2.7.9.2 | LOC6583227 [Dmoj_GI11559] or LOC6581610 [Dmoj_GI12881] or LOC6574677 [Dmoj_GI22374] or LOC6574676 [Dmoj_GI22375] | -
MNXR4175_i: Acetyl-CoA:formate C-acetyltransferase | CoA + pyruvate <=> acetyl-CoA(4-) + formate | intracellular | 1.97.1.4, 2.3.1.54 | LOC6582966 [Dmoj_GI11696] or Pdha [Dmoj_GI14910] or LOC6584376 [Dmoj_GI14911] or Pdhb [Dmoj_GI22271] or muc [Dmoj_GI23773] | -
MNXR3932_i: oxaloacetate carboxy-lyase (pyruvate-forming) | H(+) + oxaloacetate <=> CO(2) + pyruvate | intracellular | 1.1.1.38, 1.1.1.40, 4.1.1.-, 4.1.1.3 | LOC6580044 [Dmoj_GI20741] | -
MNXR3231_i: (R)-S-Lactoylglutathione methylglyoxal-lyase (isomerizing) | methylglyoxal + glutathione <=> (R)-S-lactoylglutathionate(1-) | intracellular | 4.4.1.5 | Glo1 [Dmoj_GI20823] | -
MNXR2772_i: (R)-S-Lactoylglutathione hydrolase | H(+) + (R)-lactate + glutathione <=> (R)-S-lactoylglutathionate(1-) + H2O | intracellular | 3.1.2.6 | tzn [Dmoj_GI13415] | -

Genes: Aldh7A1, Aldh, LOC6572939, Pdha, LOC6584376, Pdhb, muc, LOC6582243, LOC6583227, LOC6581610, LOC6574677, LOC6574676, LOC6575136, nmdyn-D6, nmdyn-D7, awd, LOC6582966, Dmoj_GI12468, Nc73EF, LOC6574076, LOC6580889, Dmoj_GI18450, SdhBL, SdhA, SdhB, SdhD, SdhC, SdhCL, LOC6583234, LOC6585300, LOC6585301, Mdh1, LOC6580550, Mdh2, LOC6580044, Acat2, Acat1, Glo1, tzn, LOC6579661, LOC6579660, Men-b, Men, AcCoAS, ACC, LOC6572245, LOC6574327, LOC6576914, LOC6583959, LOC6577322, LOC6580856, LOC6574843